Carbohydrate-active enzymes of one genome, by CAZy family (locus or protein name [GenBank protein]).
Glycoside Hydrolases (GH) in 143 proteins; GlycosylTransferases (GT) in 47 proteins; Polysaccharide Lyases (PL) in 13 proteins; Carbohydrate Esterases (CE) in 13 proteins; Auxiliary Activitys (AA) in 4 proteins; Carbohydrate-Binding Modules (CBM) in 62 proteins

GH1
  P8A22_10895 [WLQ40457.1]
  P8A22_13505 (fragment) [WLQ40911.1]
  P8A22_07480 [WLQ39867.1]
  P8A22_25345 [WLQ42965.1]
  P8A22_03245 [WLQ39130.1]
GH2
  P8A22_34900 [WLQ44638.1]
  P8A22_02725 [WLQ39032.1]
  P8A22_03190 [WLQ39119.1]
  P8A22_31390 [WLQ44027.1]
  P8A22_18280 [WLQ41762.1]
GH3
  P8A22_25520 [WLQ42996.1]
  P8A22_34865 [WLQ44633.1]
  P8A22_08075 [WLQ39966.1]
  P8A22_06975 [WLQ39771.1]
  P8A22_02660 [WLQ39020.1]
  P8A22_27080 [WLQ43255.1]
  P8A22_03210 [WLQ39123.1]
  P8A22_01925 [WLQ38907.1]
  P8A22_01140 [WLQ38771.1]
  P8A22_12620 [WLQ40750.1]
GH4
  P8A22_25955 [WLQ43069.1]
  P8A22_04700 [WLQ39387.1]
GH5
  P8A22_37420 [WLQ45068.1]
  P8A22_34500 [WLQ44569.1]
  P8A22_20420 [WLQ42115.1]
GH5+CBM2
  P8A22_24920 [WLQ42890.1]
GH6
  P8A22_32815 [WLQ45517.1]
  P8A22_25135 [WLQ45424.1]
GH6+CBM3
  P8A22_34245 [WLQ44526.1]
GH10+CBM2
  P8A22_36745 [WLQ45563.1]
GH10+CBM3
  P8A22_34265 [WLQ44527.1]
GH13
  P8A22_35915 [WLQ44812.1]
  P8A22_28120 [WLQ43445.1]
  P8A22_11610 (TreS) [WLQ40575.1]
  P8A22_07380 (TreY) [WLQ39849.1]
  P8A22_11605 [WLQ40574.1]
GH13+CBM20
  P8A22_28130 [WLQ43447.1]
GH13+CBM41+CBM41+CBM48+GH13
  P8A22_28135 (PulA) [WLQ43448.1]
GH15
  P8A22_30620 [WLQ45492.1]
  P8A22_30265 [WLQ43830.1]
GH16
  P8A22_20580 [WLQ42145.1]
GH16+CBM13
  P8A22_05705 [WLQ39550.1]
GH18
  P8A22_13555 [WLQ40920.1]
  P8A22_32955 [WLQ44299.1]
  P8A22_03045 [WLQ39091.1]
GH18+CBM16
  P8A22_02885 [WLQ39060.1]
GH20
  P8A22_25385 [WLQ42972.1]
  P8A22_12680 [WLQ40761.1]
  P8A22_24475 [WLQ42811.1]
GH23
  P8A22_18235 [WLQ41754.1]
GH25
  P8A22_01135 [WLQ45151.1]
  P8A22_00400 [WLQ38645.1]
  P8A22_34600 [WLQ44586.1]
  P8A22_12240 [WLQ40686.1]
GH27+CBM51
  P8A22_35085 [WLQ44672.1]
GH29
  P8A22_02110 [WLQ38938.1]
  P8A22_29510 [WLQ43695.1]
  P8A22_28180 [WLQ43455.1]
  P8A22_03070 [WLQ39096.1]
GH31
  P8A22_33115 [WLQ44329.1]
  P8A22_04825 (YicI) [WLQ39409.1]
GH31+CBM51
  P8A22_31530 [WLQ44051.1]
GH33
  P8A22_07150 [WLQ39805.1]
GH35
  P8A22_37425 [WLQ45069.1]
  P8A22_29215 [WLQ43644.1]
GH36
  P8A22_00745 [WLQ38707.1]
  P8A22_37385 [WLQ45061.1]
  P8A22_37395 [WLQ45063.1]
  P8A22_01995 [WLQ38920.1]
  P8A22_00830 [WLQ38723.1]
GH38
  P8A22_20430 [WLQ42117.1]
GH42
  P8A22_04855 [WLQ39413.1]
GH46
  P8A22_04350 [WLQ45182.1]
  P8A22_06605 [WLQ39702.1]
  P8A22_06600 [WLQ39701.1]
GH48+CBM3
  P8A22_34260 [WLQ45533.1]
GH51
  P8A22_27060 [WLQ43251.1]
GH55
  P8A22_13270 (fragment) [WLQ45581.1]
GH64
  P8A22_10760 [WLQ40433.1]
GH65
  P8A22_05850 [WLQ39574.1]
GH74
  P8A22_04850 [WLQ39412.1]
GH75
  P8A22_05995 [WLQ39596.1]
GH77
  P8A22_26040 (MalQ) [WLQ43083.1]
GH78
  P8A22_08080 [WLQ39967.1]
GH84
  P8A22_03495 [WLQ39174.1]
GH84+CBM32
  P8A22_01770 [WLQ38879.1]
  P8A22_26030 [WLQ43081.1]
GH85
  P8A22_20425 [WLQ42116.1]
GH87+CBM32
  P8A22_05600 [WLQ39533.1]
GH89
  P8A22_02085 [WLQ38935.1]
GH92
  P8A22_34895 [WLQ44637.1]
  P8A22_03185 [WLQ39118.1]
  P8A22_07975 (fragment) [WLQ39949.1]
GH95
  P8A22_36890 [WLQ44987.1]
  P8A22_28895 [WLQ43588.1]
  P8A22_07060 [WLQ39787.1]
  P8A22_04860 [WLQ39414.1]
GH101+CBM32
  P8A22_02540 [WLQ39002.1]
GH101+CBM51
  P8A22_10755 [WLQ40432.1]
GH109
  P8A22_30850 [WLQ43927.1]
GH110
  P8A22_30865 (fragment) [WLQ43930.1]
  P8A22_30860 (fragment) [WLQ43929.1]
GH114
  P8A22_28345 [WLQ43485.1]
GH136
  P8A22_15195 [WLQ41216.1]
GH136+CBM16
  P8A22_02525 [WLQ38999.1]
GH141
  P8A22_03850 [WLQ39235.1]
GH154
  P8A22_03670 [WLQ39204.1]
  P8A22_03895 [WLQ39243.1]
GH158+CBM32
  P8A22_23265 [WLQ42604.1]
GH171
  P8A22_31230 [WLQ43996.1]
GH178
  P8A22_27595 [WLQ43349.1]
GH184
  P8A22_13195 [WLQ40854.1]
GH193
  P8A22_13510 [WLQ40912.1]
GHnc
  P8A22_08755 [WLQ40084.1]
  P8A22_04440 [WLQ39341.1]
  P8A22_30455 [WLQ43864.1]
  P8A22_10765 [WLQ45258.1]
  P8A22_13740 [WLQ40956.1]
  P8A22_29360 [WLQ43667.1]
  P8A22_06795 [WLQ39736.1]
GHnc+CBM50
  P8A22_23670 [WLQ42671.1]
  P8A22_03205 [WLQ39122.1]
  P8A22_23675 [WLQ42672.1]
GT1
  P8A22_08500 [WLQ40042.1]
  P8A22_08955 [WLQ40119.1]
  P8A22_08925 [WLQ40113.1]
  P8A22_08945 [WLQ40117.1]
  P8A22_08910 [WLQ40110.1]
GT2
  P8A22_24300 [WLQ42780.1]
  P8A22_35740 [WLQ44778.1]
  P8A22_26365 [WLQ43142.1]
  P8A22_25145 [WLQ42931.1]
  P8A22_20465 [WLQ42124.1]
  P8A22_24280 [WLQ42776.1]
  P8A22_24290 [WLQ42778.1]
  P8A22_25430 [WLQ42978.1]
  P8A22_32995 [WLQ44306.1]
  P8A22_24025 [WLQ42731.1]
  P8A22_14585 [WLQ41107.1]
  P8A22_35585 [WLQ44750.1]
  P8A22_20355 [WLQ42102.1]
GT4
  P8A22_12995 [WLQ40816.1]
  P8A22_30605 [WLQ43886.1]
  P8A22_35715 [WLQ44774.1]
  P8A22_27585 [WLQ43347.1]
  P8A22_32430 [WLQ44200.1]
  P8A22_35735 [WLQ44777.1]
  P8A22_17750 (MshA) [WLQ41667.1]
  P8A22_28570 [WLQ43527.1]
GT8
  P8A22_14595 [WLQ41109.1]
GT20
  P8A22_17470 [WLQ41617.1]
GT28
  P8A22_28830 (MurG) [WLQ43575.1]
GT35
  P8A22_11600 (GlgP) [WLQ40573.1]
GT39
  P8A22_23295 [WLQ42610.1]
GT51
  P8A22_24805 [WLQ42871.1]
  P8A22_19520 [WLQ41961.1]
  P8A22_21370 [WLQ42280.1]
  P8A22_22290 [WLQ42441.1]
  P8A22_13690 [WLQ40946.1]
GT81
  P8A22_17465 [WLQ41616.1]
GT87
  P8A22_27435 [WLQ43319.1]
GT119
  P8A22_19795 [WLQ42010.1]
  P8A22_26305 (RodA) [WLQ43130.1]
  P8A22_28825 (FtsW) [WLQ43574.1]
  P8A22_12145 [WLQ40670.1]
GTnc
  P8A22_01450 [WLQ38823.1]
  P8A22_04110 [WLQ45181.1]
  P8A22_24085 [WLQ42742.1]
  P8A22_13795 [WLQ40967.1]
PL1
  P8A22_30035 [WLQ43790.1]
  P8A22_29955 [WLQ43776.1]
PL6
  P8A22_29520 [WLQ43697.1]
  P8A22_29515 [WLQ43696.1]
PL8
  P8A22_02080 [WLQ38934.1]
  P8A22_10750 [WLQ45257.1]
  P8A22_03890 [WLQ39242.1]
  P8A22_36685 [WLQ44948.1]
PL31
  P8A22_29390 [WLQ43673.1]
PL41
  P8A22_36695 [WLQ44950.1]
PLnc
  P8A22_36840 (fragment) [WLQ44977.1]
  P8A22_36710 (fragment) [WLQ44953.1]
  P8A22_36705 (fragment) [WLQ44952.1]
CE1
  P8A22_27545 [WLQ43339.1]
CE4
  P8A22_02935 [WLQ39070.1]
  P8A22_12245 [WLQ45279.1]
  P8A22_20660 [WLQ42156.1]
CE4+GT2
  P8A22_24385 [WLQ42796.1]
CE7
  P8A22_36680 [WLQ44947.1]
  P8A22_07145 [WLQ39804.1]
  P8A22_32280 [WLQ44178.1]
CE9
  P8A22_17500 (NagA) [WLQ41623.1]
CE12
  P8A22_31385 [WLQ44026.1]
CE14
  P8A22_19465 [WLQ41950.1]
  P8A22_13330 (MshB) [WLQ40877.1]
  P8A22_14115 (McA) [WLQ41024.1]
AA10
  P8A22_37025 [WLQ45009.1]
  P8A22_34710 [WLQ44604.1]
  P8A22_31050 [WLQ43964.1]
  P8A22_25165 [WLQ42934.1]
CBM2+GH18
  P8A22_11915 [WLQ40629.1]
  P8A22_06570 [WLQ39696.1]
  P8A22_25305 [WLQ42957.1]
CBM5+CBM5
  P8A22_27140 [WLQ43267.1]
CBM5+GH19
  P8A22_21135 [WLQ45371.1]
  P8A22_21140 [WLQ42240.1]
CBM6
  P8A22_05120 [WLQ39456.1]
CBM11+GH3
  P8A22_10890 [WLQ40456.1]
CBM12
  P8A22_21765 [WLQ42347.1]
  P8A22_21760 [WLQ42346.1]
CBM13
  P8A22_07565 [WLQ39883.1]
  P8A22_08385 [WLQ40021.1]
  P8A22_05200 [WLQ39467.1]
  P8A22_13670 [WLQ40942.1]
  P8A22_02655 [WLQ45170.1]
  P8A22_00275 (fragment) [WLQ45573.1]
CBM13+GH18
  P8A22_05700 [WLQ39549.1]
CBM14
  P8A22_07730 [WLQ39907.1]
CBM16+GH18
  P8A22_13965 [WLQ45299.1]
  P8A22_10110 [WLQ40324.1]
CBM25+CBM25+GH13
  P8A22_34945 [WLQ44646.1]
CBM32
  P8A22_06245 [WLQ39637.1]
  P8A22_34505 [WLQ44570.1]
CBM32+CBM32+CBM32+GH87
  P8A22_35895 [WLQ44808.1]
CBM32+CBM32+GH95
  P8A22_02515 [WLQ38997.1]
CBM32+GH158+CBM32
  P8A22_01890 [WLQ38901.1]
CBM32+GH55
  P8A22_34670 [WLQ44597.1]
CBM35
  P8A22_17515 [WLQ41625.1]
CBM48+GH13
  P8A22_07375 (GlgX) [WLQ39848.1]
  P8A22_11545 (GlgX) [WLQ45270.1]
  P8A22_11620 (GlgB) [WLQ40577.1]
  P8A22_07485 (TreZ) [WLQ39868.1]
CBM50
  P8A22_04030 [WLQ39267.1]
  P8A22_01335 [WLQ38802.1]
CBM50+GHnc
  P8A22_34620 [WLQ44589.1]
CBM67+GH78
  P8A22_00290 [WLQ38628.1]
CBMnc
  P8A22_07545 [WLQ39879.1]
  P8A22_07745 [WLQ39909.1]
  P8A22_06070 [WLQ39607.1]
  P8A22_35755 [WLQ44781.1]

The entry described above is Streptomyces laculatispora Mut2.